beta-Alanine metabolism - Streptomyces hundungensis
KEGG pathway shun00410
Organism: Streptomyces hundungensis (Prokaryotes > Bacteria > Actinomycetota > Streptomyces)
The steps and any description are KEGG's general ones. This genome's genes are matched to them by orthology.
Class: Metabolism > Metabolism of other amino acids

Reactions:
* Propenoyl-CoA <=> 3-Hydroxypropionyl-CoA. 3-Hydroxypropionyl-CoA <=> Propenoyl-CoA + H2O (R03045, EC 4.2.1.17). Catalysed by enoyl-CoA hydratase: crt_1 (DWB77_02439); 3-hydroxyacyl-CoA dehydrogenase / enoyl-CoA hydratase / 3-hydroxybutyryl-CoA epimerase: fadJ_1 (DWB77_01436).
* 3-Oxopropanoate => Acetyl-CoA. 3-Oxopropanoate + CoA + NAD+ <=> Acetyl-CoA + CO2 + NADH + H+ (R00705, EC 1.2.1.18, 1.2.1.27). Catalysed by malonate-semialdehyde dehydrogenase (acetylating) / methylmalonate-semialdehyde dehydrogenase: bauC (DWB77_04958).
* 3-Oxopropanoate => Acetyl-CoA. 3-Oxopropanoate + CoA + NADP+ <=> Acetyl-CoA + CO2 + NADPH + H+ (R00706, EC 1.2.1.18). Catalysed by malonate-semialdehyde dehydrogenase (acetylating) / methylmalonate-semialdehyde dehydrogenase: bauC.
* beta-Alanine <=> 3-Oxopropanoate. beta-Alanine + 2-Oxoglutarate <=> 3-Oxopropanoate + L-Glutamate (R00908, EC 2.6.1.19, 2.6.1.55). Catalysed by 4-aminobutyrate aminotransferase: argD_1 (DWB77_01637); 4-aminobutyrate aminotransferase / (S)-3-amino-2-methylpropionate transaminase / 5-aminovalerate transaminase: gabT (DWB77_02220); taurine---2-oxoglutarate transaminase: davT (DWB77_04164).
* beta-Alanine => Pantothenate. ATP + (R)-Pantoate + beta-Alanine <=> AMP + Diphosphate + Pantothenate (R02473, EC 6.3.2.1). Catalysed by pantoate--beta-alanine ligase: panC (DWB77_03468).
* L-Aspartate => beta-Alanine. L-Aspartate <=> beta-Alanine + CO2 (R00489, EC 4.1.1.11, 4.1.1.15). Catalysed by aspartate 1-decarboxylase: panD_1 (DWB77_00783), panD_2 (DWB77_01333); glutamate decarboxylase: gadB (DWB77_03504).
* 5,6-Dihydrouracil <=> 3-Ureidopropionate. 5,6-Dihydrouracil + H2O <=> 3-Ureidopropionate (R02269, EC 3.5.2.2). Catalysed by dihydropyrimidinase: DWB77_01636.
* 3-Ureidopropionate <=> beta-Alanine. 3-Ureidopropionate + H2O <=> beta-Alanine + CO2 + Ammonia (R00905, EC 3.5.1.6). Catalysed by beta-ureidopropionase: DWB77_01638; beta-ureidopropionase / N-carbamoyl-L-amino-acid hydrolase: amaB (DWB77_04604).
* 3-Aminopropanal => beta-Alanine. 3-Aminopropanal + NAD+ + H2O <=> beta-Alanine + NADH + H+ (R00904, EC 1.2.1.3). Catalysed by aldehyde dehydrogenase (NAD+): aldA (DWB77_03006), yfmT (DWB77_03507), geoB (DWB77_05385), ald_3 (DWB77_06017), alkH (DWB77_06964).
* 4-Aminobutyraldehyde => 4-Aminobutanoate. 4-Aminobutyraldehyde + NAD+ + H2O <=> 4-Aminobutanoate + NADH + H+ (R02549, EC 1.2.1.3). Catalysed by aldehyde dehydrogenase (NAD+): aldA, yfmT, geoB, ald_3, alkH.

Compounds on the reference map, across all species:
Acetyl-CoA; L-Aspartate; Malonyl-CoA; beta-Alanine; Propanoyl-CoA; Uracil; L-Histidine; 3-Oxopropanoate; Spermidine; 4-Aminobutanoate; Malonate; Carnosine; 5,6-Dihydrouracil; 4-Aminobutyraldehyde; Spermine; Propynoate; Pantothenate; Propenoyl-CoA; 1,3-Diaminopropane; 3-Hydroxypropanoate; N-Acetyl-beta-alanine; beta-Alanyl-N(pi)-methyl-L-histidine; beta-Alanyl-CoA; 3-Ureidopropionate; D-4'-Phosphopantothenate; Quinolinate; beta-Alanyl-L-arginine; beta-Alanyl-L-lysine; 3-Aminopropanal; 3-Hydroxypropionyl-CoA; beta-Nitropropanoate; 3-Aminopropiononitrile

Related pathways:
* Fatty acid biosynthesis; Pyrimidine metabolism; Alanine, aspartate and glutamate metabolism; Arginine and proline metabolism; Cyanoamino acid metabolism; Propanoate metabolism; Pantothenate and CoA biosynthesis
